ADP-L-glycero-beta-D-manno-heptose biosynthesis in Phytopseudomonas punonensis

Class: Nucleotide-sugar biosynthesis. Proteins placed by automatic annotation (unreviewed entries).

Sub-pathway: ADP-L-glycero-beta-D-manno-heptose from D-glycero-beta-D-manno-heptose 7-phosphate
Step 3 of 4: D-glycero-beta-D-manno-heptose 1-phosphate adenylyltransferase (EC 2.7.7.70); D-glycero-beta-D-manno-heptose-7-phosphate kinase (EC 2.7.1.167). Genes: hldE (SAMN05216288_3409, A0A1M7HRC7)
  D-glycero-beta-D-manno-heptose 1-phosphate + ATP + H(+) = ADP-D-glycero-beta-D-manno-heptose + diphosphate [RHEA:27465]
  D-glycero-beta-D-manno-heptose 7-phosphate + ATP = D-glycero-beta-D-manno-heptose 1,7-bisphosphate + ADP + H(+) [RHEA:27473]
